Organism: Mycolicibacterium poriferae. Proteins placed by automatic annotation (unreviewed entries).

Sub-pathway: 5-phospho-alpha-D-ribose 1-diphosphate from D-ribose 5-phosphate (route I)
Step 1 of 1: ribose-phosphate diphosphokinase (EC 2.7.6.1). Genes: prs (MPOR_49220, A0A6N4VE16)
  D-ribose 5-phosphate + ATP = 5-phospho-alpha-D-ribose 1-diphosphate + AMP + H(+) [RHEA:15609]

Pathway: 5-phospho-alpha-D-ribose 1-diphosphate biosynthesis (metabolic intermediate biosynthesis) in Mycolicibacterium poriferae.
